GMP biosynthesis via salvage pathway in Ruegeria halocynthiae

Class: Purine metabolism. Proteins placed by automatic annotation (unreviewed entries).

Sub-pathway: GMP from guanine
Step 1 of 1: hypoxanthine phosphoribosyltransferase (EC 2.4.2.8); xanthine phosphoribosyltransferase (EC 2.4.2.22). Genes: gpt (SAMN05444358_101663, A0A1H2T197)
  IMP + diphosphate = hypoxanthine + 5-phospho-alpha-D-ribose 1-diphosphate [RHEA:17973]
  GMP + diphosphate = guanine + 5-phospho-alpha-D-ribose 1-diphosphate [RHEA:25424]
  XMP + diphosphate = xanthine + 5-phospho-alpha-D-ribose 1-diphosphate [RHEA:10800]
